One subsystem of AGORA2 Roseburia hominis ERR1022292, a genome-scale metabolic model of Roseburia hominis ERR1022292, version 2.01: 23 reactions and 42 genes.

1. Carbamoyl-Phosphate Synthase (Glutamine-Hydrolysing), EC 6.3.5.5
   2 ATP + L-glutamine + H2O + Bicarbonate → 2 ADP + Carbamoyl phosphate + L-glutamate + 2 H+ + phosphate  (cytosol)
   Genes: (ERR1022292.contigs.RAST.CDS.4821 or ERR1022292.contigs.RAST.CDS.452) and (ERR1022292.contigs.RAST.CDS.4820 or ERR1022292.contigs.RAST.CDS.453)

2. aspartate carbamoyltransferase, EC 2.1.3.2
   L-aspartate + Carbamoyl phosphate → N-Carbamoyl-L-aspartate + H+ + phosphate  (cytosol)
   Genes: (ERR1022292.contigs.RAST.CDS.2731 or ERR1022292.contigs.RAST.CDS.3292) or (ERR1022292.contigs.RAST.CDS.2730 or ERR1022292.contigs.RAST.CDS.3293)

3. Dihydroorotase, EC 3.5.2.3
   (S)-dihydroorotate + H2O ⇌ N-Carbamoyl-L-aspartate + H+  (cytosol)
   Genes: ERR1022292.contigs.RAST.CDS.819 or ERR1022292.contigs.RAST.CDS.4156 or ERR1022292.contigs.RAST.CDS.590

4. CTP Synthase (Glutamine), EC 6.3.4.2
   ATP + L-glutamine + H2O + UTP → ADP + CTP + L-glutamate + 2 H+ + phosphate  (cytosol)
   Genes: ERR1022292.contigs.RAST.CDS.4874 or ERR1022292.contigs.RAST.CDS.529

5. dihydoorotic acid dehydrogenase (quinone8), EC 1.3.5.2
   (S)-dihydroorotate + Ubiquinone-8 → Orotate + Ubiquinol-8  (cytosol)
   Genes: (ERR1022292.contigs.RAST.CDS.4158 or ERR1022292.contigs.RAST.CDS.817) and (ERR1022292.contigs.RAST.CDS.818 or ERR1022292.contigs.RAST.CDS.5876 or ERR1022292.contigs.RAST.CDS.4157)

6. Orotidine-5-phosphate pyrophosphate phosphoribosyltransferase, EC 2.4.2.10
   Orotate + 5-Phospho-alpha-D-ribose 1-diphosphate → Orotidine 5-phosphate + Diphosphate  (cytosol)
   Genes: ERR1022292.contigs.RAST.CDS.5685 or ERR1022292.contigs.RAST.CDS.3681

7. Orotidine-5-Phosphate Decarboxylase, EC 4.1.1.23
   H+ + Orotidine 5-phosphate → CO2 + UMP  (cytosol)
   Genes: ERR1022292.contigs.RAST.CDS.5686 or ERR1022292.contigs.RAST.CDS.5564 or ERR1022292.contigs.RAST.CDS.2348

8. dihydroorotic acid (menaquinone-8), EC 1.3.5.2
   (S)-dihydroorotate + Menaquinone 8 → Menaquinol 8 + Orotate  (cytosol)
   Genes: (ERR1022292.contigs.RAST.CDS.5876 or ERR1022292.contigs.RAST.CDS.4157 or ERR1022292.contigs.RAST.CDS.818) and (ERR1022292.contigs.RAST.CDS.817 or ERR1022292.contigs.RAST.CDS.4158)

9. Uridine Kinase (ATP:Uridine), EC 2.7.1.213, 2.7.1.48
   ATP + Uridine → ADP + H+ + UMP  (cytosol)
   Genes: (ERR1022292.contigs.RAST.CDS.5048 or ERR1022292.contigs.RAST.CDS.1491) or (ERR1022292.contigs.RAST.CDS.3459 or ERR1022292.contigs.RAST.CDS.3978)

10. cytidine kinase (dCTP:Cytidine), EC 2.7.1.48
   Cytidine + dCTP → CMP + dCDP + H+  (cytosol)
   Genes: ERR1022292.contigs.RAST.CDS.5048 or ERR1022292.contigs.RAST.CDS.1491

11. cytidine kinase (dUTP:Cytidine), EC 2.7.1.48
   Cytidine + dUTP → CMP + dUDP + H+  (cytosol)
   Genes: ERR1022292.contigs.RAST.CDS.5048 or ERR1022292.contigs.RAST.CDS.1491

12. cytidine kinase (dATP:Cytidine), EC 2.7.1.48
   Cytidine + dATP → CMP + dADP + H+  (cytosol)
   Genes: ERR1022292.contigs.RAST.CDS.1491 or ERR1022292.contigs.RAST.CDS.5048

13. cytidine kinase (dGTP:Cytidine), EC 2.7.1.48
   Cytidine + dGTP → CMP + dGDP + H+  (cytosol)
   Genes: ERR1022292.contigs.RAST.CDS.5048 or ERR1022292.contigs.RAST.CDS.1491

14. cytidine kinase (dTTP:Cytidine), EC 2.7.1.48
   Cytidine + dTTP → CMP + dTDP + H+  (cytosol)
   Genes: ERR1022292.contigs.RAST.CDS.1491 or ERR1022292.contigs.RAST.CDS.5048

15. uridine kinase (GTP:Uridine), EC 2.7.1.48
   GTP + Uridine → GDP + H+ + UMP  (cytosol)
   Genes: (ERR1022292.contigs.RAST.CDS.5048 or ERR1022292.contigs.RAST.CDS.1491) or (ERR1022292.contigs.RAST.CDS.3459 or ERR1022292.contigs.RAST.CDS.3978)

16. uridine kinase (ITP:Uridine), EC 2.7.1.48
   ITP(3-) + Uridine → H+ + IDP(3-) + UMP  (cytosol)
   Genes: (ERR1022292.contigs.RAST.CDS.1491 or ERR1022292.contigs.RAST.CDS.5048) or (ERR1022292.contigs.RAST.CDS.3978 or ERR1022292.contigs.RAST.CDS.3459)

17. uridine kinase (UTP:Uridine), EC 2.7.1.48
   Uridine + UTP → H+ + UDP + UMP  (cytosol)
   Genes: ERR1022292.contigs.RAST.CDS.5048 or ERR1022292.contigs.RAST.CDS.1491

18. uridine kinase (dCTP:Uridine), EC 2.7.1.48
   dCTP + Uridine → dCDP + H+ + UMP  (cytosol)
   Genes: ERR1022292.contigs.RAST.CDS.1491 or ERR1022292.contigs.RAST.CDS.5048

19. uridine kinase (dUTP:Uridine), EC 2.7.1.48
   dUTP + Uridine → dUDP + H+ + UMP  (cytosol)
   Genes: ERR1022292.contigs.RAST.CDS.1491 or ERR1022292.contigs.RAST.CDS.5048

20. uridine kinase (dATP:Uridine), EC 2.7.1.48
   dATP + Uridine → dADP + H+ + UMP  (cytosol)
   Genes: ERR1022292.contigs.RAST.CDS.1491 or ERR1022292.contigs.RAST.CDS.5048

21. uridine kinase (dGTP:Uridine), EC 2.7.1.48
   dGTP + Uridine → dGDP + H+ + UMP  (cytosol)
   Genes: ERR1022292.contigs.RAST.CDS.1491 or ERR1022292.contigs.RAST.CDS.5048

22. uridine kinase (dTTP:Uridine), EC 2.7.1.48
   dTTP + Uridine → dTDP + H+ + UMP  (cytosol)
   Genes: ERR1022292.contigs.RAST.CDS.5048 or ERR1022292.contigs.RAST.CDS.1491

23. yUMP synthetase, EC 4.2.1.70
   alpha-D-Ribose 5-phosphate + uracil ⇌ H2O + Pseudouridine 5-phosphate  (cytosol)
   Genes: ((ERR1022292.contigs.RAST.CDS.4141 or ERR1022292.contigs.RAST.CDS.5806 or ERR1022292.contigs.RAST.CDS.1680) and (ERR1022292.contigs.RAST.CDS.5017 or ERR1022292.contigs.RAST.CDS.5506)) or (ERR1022292.contigs.RAST.CDS.4714 and (ERR1022292.contigs.RAST.CDS.4287 or ERR1022292.contigs.RAST.CDS.5706 or ERR1022292.contigs.RAST.CDS.5241 or ERR1022292.contigs.RAST.CDS.897) and (ERR1022292.contigs.RAST.CDS.1477 or ERR1022292.contigs.RAST.CDS.5282) and (ERR1022292.contigs.RAST.CDS.2479 or ERR1022292.contigs.RAST.CDS.5284 or ERR1022292.contigs.RAST.CDS.3209) and unknown genes

Subsystem: Pyrimidine synthesis